# Butanoate metabolism - Desulfurobacterium thermolithotrophum
KEGG pathway dte00650
Organism: Desulfurobacterium thermolithotrophum (Prokaryotes > Bacteria > Aquificota > Desulfurobacterium)
Genes are placed on KEGG's reference pathway by orthology. The organism may not use every step.
Class: Metabolism > Carbohydrate metabolism

Reactions
- Succinate <=> Fumarate. Quinone + Succinate <=> Hydroquinone + Fumarate (R02164, EC 1.3.5.1). Catalysed by succinate dehydrogenase flavoprotein subunit: Dester_0444; succinate dehydrogenase iron-sulfur subunit: Dester_0443; succinate dehydrogenase cytochrome b subunit: Dester_0447, Dester_0442.
- Pyruvate => (S)-2-Acetolactate. (S)-2-Acetolactate + CO2 <=> 2 Pyruvate (R00226, EC 2.2.1.6). Catalysed by acetolactate synthase I/II/III large subunit: Dester_0609; acetolactate synthase I/III small subunit: Dester_0608.
- Pyruvate => Acetyl-CoA. 2 Reduced ferredoxin + Acetyl-CoA + CO2 + 2 H+ <=> 2 Oxidized ferredoxin + Pyruvate + CoA (R01196, EC 1.2.7.1, 1.2.7.11). Catalysed by pyruvate ferredoxin oxidoreductase alpha subunit: Dester_1071; pyruvate ferredoxin oxidoreductase beta subunit: Dester_1070; pyruvate ferredoxin oxidoreductase delta subunit: Dester_1072; pyruvate ferredoxin oxidoreductase gamma subunit: Dester_1073; 2-oxoglutarate/2-oxoacid ferredoxin oxidoreductase subunit alpha: Dester_0169; 2-oxoglutarate/2-oxoacid ferredoxin oxidoreductase subunit beta: Dester_0168.

Compounds on the reference map, across all species
Pyruvate; Acetyl-CoA; L-Glutamate; 2-Oxoglutarate; Succinate; Succinyl-CoA; Fumarate; Methanol; Butanoyl-CoA; Acetoacetate; Acetone; Succinate semialdehyde; Butanoic acid; Acetoacetyl-CoA; 4-Aminobutanoate; (S)-3-Hydroxy-3-methylglutaryl-CoA; (R)-Malate; Diacetyl; (R)-Acetoin; Crotonoyl-CoA; 4-Hydroxybutanoic acid; (R)-3-Hydroxybutanoate; (S)-3-Hydroxybutanoyl-CoA; Maleic acid; Butanal; (S)-Acetoin; Propan-2-ol; Vinylacetyl-CoA; Glutaconyl-1-CoA; Butanoylphosphate; 2-Hydroxyglutarate; (R,R)-Butane-2,3-diol; (S,S)-Butane-2,3-diol; 2-Hydroxyglutaryl-CoA; (R)-3-Hydroxybutanoyl-CoA; (R)-3-((R)-3-Hydroxybutanoyloxy)butanoate; (S)-2-Acetolactate; 1-Butanol; Poly-beta-hydroxybutyrate; 3-Butynoate; 3-Butyn-1-al; 3-Butyn-1-ol; 4-Hydroxybutyryl-CoA; Methyl acetate; meso-2,3-Butanediol; Propane; Butane

Related pathways
- Glycolysis / Gluconeogenesis; Citrate cycle (TCA cycle); Alanine, aspartate and glutamate metabolism; Arginine and proline metabolism; Pyruvate metabolism; Vitamin B6 metabolism
